Geovibrio_thiophilus_DSM_11263 (FreilichLab/Supplementary_methanogenesis): Histidine metabolism
Organism: Geovibrio thiophilus
15 reactions and 15 genes.
The model file names no subsystems; reactions are grouped by the subsystem or pathway that their identifiers have in BiGG, VMH, KEGG or MetaCyc, so a group may be only a fragment of its pathway.

reaction | equation | compartment | EC | gene rule | PMID
Imidazole acetaldehyde:NAD+ oxidoreductase | NAD + H2O + Imidazole acetaldehyde -> 2 H+ + 4-Imidazoleacetate + NADH | cytosol_0 | 1.2.1.3 | fig_6666666_908551_peg_2807 or fig_6666666_908551_peg_1915 or fig_6666666_908551_peg_1803 or fig_6666666_908551_peg_889 | -
1 5 phospho D ribosyl ATP diphosphate phospho alpha D ribosyl transferase | ATP + PRPP -> PPi + Phosphoribosyl-ATP | cytosol_0 | 2.4.2.17 | fig_6666666_908551_peg_316 | -
Phosphoribosyl-ATP pyrophosphohydrolase | H2O + Phosphoribosyl-ATP -> Phosphoribosyl-AMP + PPi | cytosol_0 | 3.6.1.31 | fig_6666666_908551_peg_2859 and fig_6666666_908551_peg_593 | -
1-(5-phospho-D-ribosyl)-AMP 1,6-hydrolase | Phosphoribosyl-AMP + H2O <-> phosphoribosylformiminoaicar-phosphate | cytosol_0 | 3.5.4.19 | fig_6666666_908551_peg_2859 and fig_6666666_908551_peg_593 | -
N 5 Phospho D ribosylformimino 5 amino 1 5 phospho D ribosyl 4 imidazolecarboxamide ketol isomerase | phosphoribosylformiminoaicar-phosphate <-> phosphoribulosylformimino-AICAR-phosphate | cytosol_0 | 5.3.1.16 | fig_6666666_908551_peg_130 | -
Imidazole-glycerol-3-phosphate synthase | phosphoribulosylformimino-AICAR-phosphate + L-Glutamine -> H+ + L-Glutamate + AICAR + D-erythro-imidazol-glycerol-phosphate | cytosol_0 | 2.4.2.-, 4.1.3.-, 4.3.2.10 | fig_6666666_908551_peg_2858 | -
N-Formimino-L-glutamate formiminohydrolase | L-Glutamate + Formamide -> H2O + N-Formimino-L-glutamate | cytosol_0 | 3.5.3.8 | fig_6666666_908551_peg_1147 | -
5-Formiminotetrahydrofolate:L-glutamate N-formiminotransferase | L-Glutamate + 5-Formiminotetrahydrofolate <-> N-Formimino-L-glutamate + Tetrahydrofolate | cytosol_0 | 2.1.2.5 | fig_6666666_908551_peg_393 | -
5-Amino-2-oxopentanoate:2-oxoglutarate aminotransferase | L-histidinol-phosphate + 2-Oxoglutarate <-> L-Glutamate + imidazole acetol-phosphate | cytosol_0 | 2.6.1.9 | fig_6666666_908551_peg_2714 | -
D-erythro-1-(Imidazol-4-yl)glycerol 3-phosphate hydro-lyase | D-erythro-imidazol-glycerol-phosphate -> H2O + imidazole acetol-phosphate | cytosol_0 | 4.2.1.19 | fig_6666666_908551_peg_132 | -
Reaction Added from: gene association: original name:S-adenosyl-L-methionine:L-histidine N-methyltransferase added from:Deferribacter_SEED_model | H+ + 1-Methylhistidine + S-Adenosyl-homocysteine -> L-Histidine + S-Adenosyl-L-methionine | cytosol_0 | 2.1.1.- | - | -
L-Histidinol-phosphate phosphohydrolase | L-histidinol-phosphate + H2O -> H+ + Phosphate + L-Histidinol | cytosol_0 | 3.1.3.15 | - | -
L-Histidinol:NAD+ oxidoreductase | NAD + L-Histidinol <-> H+ + L-Histidinal + NADH | cytosol_0 | 1.1.1.23 | fig_6666666_908551_peg_411 | -
L-Histidinal:NAD+ oxidoreductase | NAD + H2O + L-Histidinal -> 2 H+ + L-Histidine + NADH | cytosol_0 | 1.1.1.23 | fig_6666666_908551_peg_411 | -
N-Formyl-L-aspartate amidohydrolase | H2O + N-Formyl-L-aspartate <-> L-Aspartate + Formate | cytosol_0 | 3.5.1.15, 3.5.1.8 | fig_6666666_908551_peg_2248 | -